Organism: Apilactobacillus ozensis DSM 23829 = JCM 17196. Proteins placed by automatic annotation (unreviewed entries).

Sub-pathway: L-leucine from 3-methyl-2-oxobutanoate
Step 4 of 4: branched-chain-amino-acid transaminase (EC 2.6.1.42). Genes: FD06_GL000423 (A0A0R2AUV8)
  L-valine + 2-oxoglutarate = 3-methyl-2-oxobutanoate + L-glutamate [RHEA:24813]
  L-leucine + 2-oxoglutarate = 4-methyl-2-oxopentanoate + L-glutamate [RHEA:18321]
  L-isoleucine + 2-oxoglutarate = (S)-3-methyl-2-oxopentanoate + L-glutamate [RHEA:24801]

Pathway: L-leucine biosynthesis (amino-acid biosynthesis) in Apilactobacillus ozensis DSM 23829 = JCM 17196.
